Riboflavin/FAD biosynthesis in Kingella kingae NCTC10529

Genome GCF_900475905.1 (Betaproteobacteria); 7 of 12 orthologous groups present.

- ribA, GTP cyclohydrolase II (COG0807; EC 3.5.4.25): DQN52_RS00730 (WP_003787157.1, 361 aa), DQN52_RS01835 (WP_019390256.1, 203 aa)
- RibD1, Diaminohydroxyphosphoribosylaminopyrimidine deaminase (COG0117; EC 3.5.4.26): DQN52_RS03295 (WP_003788782.1, 360 aa)
- RibD2, 5-amino-6-(5-phosphoribosylamino)uracil reductase (COG1985; EC 1.1.1.193): DQN52_RS03295 (WP_003788782.1, 360 aa)
- RibB, 3,4-dihydroxy-2-butanone 4-phosphate synthase (COG0108; EC 4.1.99.12): DQN52_RS00730 (WP_003787157.1, 361 aa)
- RibE, 6,7-dimethyl-8-ribityllumazine synthase (COG0054; EC 2.5.1.78): DQN52_RS07870 (WP_003786819.1, 155 aa)
- RibC, Riboflavin synthase (COG0307; EC 2.5.1.9): DQN52_RS05525 (WP_003785701.1, 204 aa)
- RibF1, FAD synthase (COG0196; EC 2.7.7.2): DQN52_RS03540 (WP_003788695.1, 310 aa)
Not found in this genome: gch3 (COG2429), ArfB (COG1402), RibCA (COG1731), RifK (COG1339), RibL (COG0615)
